7,8-dihydroneopterin triphosphate biosynthesis in Hebeloma cylindrosporum

Class: Cofactor biosynthesis. Proteins placed by automatic annotation (unreviewed entries).

Other members. Genes: M413DRAFT_64301 (A0A0C3CP83)
